Organism: Deinococcus humi. Proteins placed by automatic annotation (unreviewed entries).

Sub-pathway: (S)-malate from isocitrate
Step 2 of 2: malate synthase (EC 2.3.3.9). Genes: HNQ08_003938 (A0A7W8JXI9)
  glyoxylate + acetyl-CoA + H2O = (S)-malate + CoA + H(+) [RHEA:18181]

Pathway: glyoxylate cycle (carbohydrate metabolism) in Deinococcus humi.
